LPS lipid A biosynthesis in Sulfitobacter brevis

Class: Bacterial outer membrane biogenesis. Proteins placed by automatic annotation (unreviewed entries).

Member: UDP-N-acetylglucosamine diphosphorylase (EC 2.7.7.23); glucosamine-1-phosphate N-acetyltransferase (EC 2.3.1.157). Genes: glmU (SAMN04488523_10947, A0A1I2CAA3)
  N-acetyl-alpha-D-glucosamine 1-phosphate + UTP + H(+) = UDP-N-acetyl-alpha-D-glucosamine + diphosphate [RHEA:13509]
  alpha-D-glucosamine 1-phosphate + acetyl-CoA = N-acetyl-alpha-D-glucosamine 1-phosphate + CoA + H(+) [RHEA:13725]
